# SNRPA
Organism: Homo sapiens
Evidence: text mining, prediction, high-throughput screens or automatic expansion of pathway diagrams; not curated as such by hand
Identifier: P09012
Protein name: U1 small nuclear ribonucleoprotein A

Text-mined or predicted regulation:
- Transcription factors without a cited paper, each regulates transcription of SNRPA: CEBPA, EGR1, ETS1, FOS, HNF4A, MITF, TFAP2C, VDR [PAZAR, DoRothEA confidence D]; E2F1, MAX, NFE2, RFX5, USF1, USF2 [ENCODE-proximal]; E2F4 [ARACNe-GTEx, PAZAR, DoRothEA confidence D]; MYC [RegNetwork, TRED, DoRothEA confidence D]; ZBTB33 [ReMap, DoRothEA confidence D]